Polypeptide chain elongation in Aliiroseovarius crassostreae

Class: Protein biosynthesis. Proteins placed by automatic annotation (unreviewed entries).

Other members. Genes: efp (AKJ29_02685, A0A0P7IGP6)
